Organism: Mucilaginibacter paludis DSM 18603. Proteins placed by automatic annotation (unreviewed entries).

Sub-pathway: 1-deoxy-D-xylulose 5-phosphate from D-glyceraldehyde 3-phosphate and pyruvate
Step 1 of 1: 1-deoxy-D-xylulose-5-phosphate synthase (EC 2.2.1.7). Genes: dxs (Mucpa_4229, H1Y4Z2)
  D-glyceraldehyde 3-phosphate + pyruvate + H(+) = 1-deoxy-D-xylulose 5-phosphate + CO2 [RHEA:12605]

Pathway: 1-deoxy-D-xylulose 5-phosphate biosynthesis (metabolic intermediate biosynthesis) in Mucilaginibacter paludis DSM 18603.
